Organism: Allium sativum
Source: MapMan bin assignment (PLAZA 5.0)

Genes assigned to this bin (4):
Asa1G01420, Asa1G01421, Asa2G07350, Asa8G04864

MapMan bin: Phytohormone action > signalling peptides > CRP (cysteine-rich-peptide) category > EPF/EPFL-peptide activity > EPF-peptide receptor (TMM)
Identifier: 11.10.2.3.3
Parent bin: Phytohormone action > signalling peptides > CRP (cysteine-rich-peptide) category > EPF/EPFL-peptide activity
